A KEGG organism pathway
Organism: Kangiella aquimarina (Prokaryotes > Bacteria > other Gammaproteobacteria > Kangiella)
The steps and any description are KEGG's general ones. This genome's genes are matched to them by orthology.
Only part of this genome's gene assignments is listed here.

Reactions
1-Hydroxymethylnaphthalene => 1-Naphthaldehyde. 1-Hydroxymethylnaphthalene + NAD+ <=> 1-Naphthaldehyde + NADH + H+ (R06917, EC 1.1.1.1). Catalysed by S-(hydroxymethyl)glutathione dehydrogenase / alcohol dehydrogenase: SR900_04620.
(2-Naphthyl)methanol => 2-Naphthaldehyde. (2-Naphthyl)methanol + NAD+ <=> 2-Naphthaldehyde + NADH + H+ (R06927, EC 1.1.1.1). Catalysed by S-(hydroxymethyl)glutathione dehydrogenase / alcohol dehydrogenase: SR900_04620.

This pathway is Naphthalene degradation - Kangiella aquimarina.
KEGG pathway kam00626
Class: Metabolism > Xenobiotics biodegradation and metabolism
